Vibrio alginolyticus FDAARGOS_114

Carbohydrate-active enzymes of this genome, by CAZy family (locus or protein name [GenBank protein]).
Taxonomy ID: 663
Lineage: cellular organisms; Bacteria; Pseudomonadati; Pseudomonadota; Gammaproteobacteria; Vibrionales; Vibrionaceae; Vibrio; Vibrio harveyi group
Glycoside Hydrolases (GH) in 43 proteins; GlycosylTransferases (GT) in 37 proteins; Polysaccharide Lyases (PL) in 5 proteins; Carbohydrate Esterases (CE) in 3 proteins; Auxiliary Activitys (AA) in 2 proteins; Carbohydrate-Binding Modules (CBM) in 21 proteins

GH1
  AL545_08110 [AVF69080.1]
GH2
  AL545_07295 [AVF68927.1]
GH3
  AL545_21730 [AVF71552.1]
GH4
  AL545_10460 [AVF69530.1]
  AL545_06115 [AVF68707.1]
GH8
  AL545_20280 [AVF71305.1]
GH9
  AL545_11360 [AVF69671.1]
GH13
  AL545_01520 [AVF69091.1]
  AL545_04380 [AVF68384.1]
  AL545_01390 [AVF67817.1]
  AL545_01305 [AVF67800.1]
  AL545_02790 [AVF68084.1]
  AL545_08160 [AVF69157.1]
  AL545_20865 (TreC) [AVF71396.1]
GH18+CBM5
  AL545_00540 [AVF67652.1]
GH19+CBM5
  AL545_21315 [AVF71481.1]
GH20
  AL545_11350 [AVF69669.1]
  AL545_20540 [AVF71354.1]
GH23
  AL545_10595 [AVF69536.1]
  AL545_07735 [AVF69007.1]
  AL545_21670 [AVF71540.1]
  AL545_21095 [AVF71441.1]
  AL545_21700 [AVF71546.1]
GH23+CBM50+CBM50+CBM50
  AL545_12260 [AVF69841.1]
GH24
  AL545_13265 [AVF70029.1]
GH32
  AL545_07020 [AVF68876.1]
GH36
  AL545_18590 [AVF70989.1]
GH73
  AL545_20405 [AVF71329.1]
GH77
  AL545_01375 [AVF67814.1]
GH94
  AL545_11345 [AVF69668.1]
GH102
  AL545_11855 [AVF69765.1]
GH103
  AL545_19920 [AVF71235.1]
GHnc
  AL545_11105 [AVF69622.1]
  AL545_16765 [AVF70649.1]
  AL545_19795 [AVF71211.1]
  AL545_13670 [AVF70103.1]
  AL545_20820 [AVF71387.1]
GT1
  AL545_23145 (fragment) [AVF71820.1]
  AL545_23150 (fragment) [AVF71821.1]
  AL545_22555 [AVF71709.1]
GT2
  AL545_23185 [AVF71828.1]
  AL545_20290 [AVF71307.1]
  AL545_17080 [AVF70703.1]
  AL545_23350 [AVF72192.1]
  AL545_13965 [AVF70160.1]
  AL545_19850 [AVF71222.1]
  AL545_23305 [AVF71851.1]
  AL545_23355 [AVF71860.1]
GT4
  AL545_02435 [AVF68018.1]
  AL545_02420 [AVF68015.1]
  AL545_17050 [AVF70699.1]
  AL545_23140 [AVF71819.1]
  AL545_17075 [AVF72153.1]
  AL545_23195 [AVF71830.1]
  AL545_17045 [AVF70698.1]
  AL545_17040 [AVF70697.1]
  AL545_23205 [AVF71832.1]
GT5
  AL545_19200 [AVF71105.1]
GT9
  AL545_23345 [AVF71859.1]
  AL545_23275 (WaaF) [AVF71845.1]
GT19
  AL545_12215 [AVF69832.1]
GT25
  AL545_23270 [AVF71844.1]
GT28
  AL545_22155 (MurG) [AVF71633.1]
GT30
  AL545_23280 [AVF71846.1]
GT35
  AL545_01370 [AVF67813.1]
GT51
  AL545_11295 (MrcB) [AVF69658.1]
  AL545_09840 [AVF69424.1]
  AL545_01385 [AVF67816.1]
GT119
  AL545_22160 [AVF71634.1]
  AL545_00715 [AVF67687.1]
  AL545_20815 [AVF71386.1]
GT121
  AL545_17060 [AVF72152.1]
GT122
  AL545_23200 [AVF71831.1]
GTnc
  AL545_17065 [AVF70701.1]
PL7
  AL545_03935 [AVF68302.1]
PL7+PL7
  AL545_03955 [AVF68306.1]
PL17
  AL545_03965 [AVF68308.1]
  AL545_03960 [AVF68307.1]
CE4+CBM12+CBM12
  AL545_10440 [AVF69527.1]
CE9
  AL545_20160 [AVF71282.1]
CE11
  AL545_22130 (LpxC) [AVF71628.1]
AA10+CBM5
  AL545_00435 [AVF67633.1]
AA10+CBM73
  AL545_01485 [AVF67836.1]
CBM5
  AL545_16005 [AVF70513.1]
CBM5+CBM73+GH18
  AL545_12020 [AVF69796.1]
CBM5+GH18+CBM5
  AL545_05070 [AVF68512.1]
CBM32+PL7
  AL545_03950 [AVF68305.1]
CBM34+GH13
  AL545_13525 [AVF70076.1]
CBM41+CBM48+GH13
  AL545_01315 [AVF67802.1]
CBM48+GH13
  AL545_01380 [AVF67815.1]
  AL545_01285 (GlgX) [AVF67796.1]
CBM50
  AL545_03585 [AVF68236.1]
  AL545_10975 [AVF69606.1]
  AL545_24285 [AVF72023.1]
CBM50+CBM50+CBM50
  AL545_09515 [AVF69360.1]
CBM69
  AL545_01300 [AVF67799.1]